Regulon: Sevir.2G277000 targets
Species: Setaria viridis
Database: PlantRegMap
Method: promoter motif matches that lie in conserved elements or pass the FunTFBS conservation filter

Targets with a functional binding site (FunTFBS) (25):
Sevir.1G162400, Sevir.1G381500, Sevir.2G302400, Sevir.3G108400, Sevir.4G095600, Sevir.5G100100, Sevir.5G147200, Sevir.5G296700, Sevir.5G330200, Sevir.5G412300, Sevir.6G138100, Sevir.6G239600, Sevir.7G044400, Sevir.7G053300, Sevir.7G060000, Sevir.7G242700, Sevir.7G247100, Sevir.8G054900, Sevir.8G150400, Sevir.8G202500, Sevir.9G078200, Sevir.9G091700, Sevir.9G112900, Sevir.9G156700, Sevir.9G352100

Targets with a motif in a conserved element (133):
Sevir.1G003400, Sevir.1G049200, Sevir.1G078100, Sevir.1G078200, Sevir.1G093200, Sevir.1G099000, Sevir.1G163700, Sevir.1G163800, Sevir.1G167600, Sevir.1G175800, Sevir.1G213400, Sevir.1G234900, Sevir.1G246800, Sevir.1G307800, Sevir.1G330000, Sevir.1G335300, Sevir.1G378000, Sevir.1G378100, Sevir.1G378200, Sevir.2G029100, Sevir.2G036100, Sevir.2G040900, Sevir.2G080900, Sevir.2G110000, Sevir.2G137800,
Sevir.2G160000, Sevir.2G221400, Sevir.2G246300, Sevir.2G255000, Sevir.2G279900, Sevir.2G320300, Sevir.2G324000, Sevir.2G402900, Sevir.2G403700, Sevir.2G418500, Sevir.2G443400, Sevir.2G447600, Sevir.3G066100, Sevir.3G077400, Sevir.3G087200, Sevir.3G142000, Sevir.3G166600, Sevir.3G206100, Sevir.3G236300, Sevir.3G236600, Sevir.3G252800, Sevir.3G271800, Sevir.3G379300, Sevir.3G385000, Sevir.3G415200,
Sevir.4G026500, Sevir.4G028400, Sevir.4G080300, Sevir.4G093600, Sevir.4G128600, Sevir.4G155300, Sevir.4G164900, Sevir.4G166900, Sevir.4G254900, Sevir.4G278100, Sevir.4G288100, Sevir.4G298900, Sevir.5G021000, Sevir.5G027100, Sevir.5G039200, Sevir.5G087500, Sevir.5G103500, Sevir.5G143500, Sevir.5G154300, Sevir.5G190600, Sevir.5G240000, Sevir.5G290200, Sevir.5G294100, Sevir.5G321100, Sevir.5G342300,
Sevir.5G342700, Sevir.5G371200, Sevir.5G392500, Sevir.5G398700, Sevir.5G423100, Sevir.5G434200, Sevir.5G454100, Sevir.5G457900, Sevir.5G471800, Sevir.5G476500, Sevir.6G015600, Sevir.6G049300, Sevir.6G085200, Sevir.6G197300, Sevir.6G206700, Sevir.6G213300, Sevir.7G004300, Sevir.7G036300, Sevir.7G036400, Sevir.7G056900, Sevir.7G176000, Sevir.7G209800, Sevir.7G238100, Sevir.7G264400, Sevir.7G302000,
Sevir.7G334200, Sevir.8G067000, Sevir.8G074800, Sevir.8G074900, Sevir.8G144500, Sevir.8G151600, Sevir.8G160500, Sevir.8G195900, Sevir.8G237600, Sevir.8G240400, Sevir.9G001100, Sevir.9G017700, Sevir.9G049100, Sevir.9G050700, Sevir.9G094800, Sevir.9G149900, Sevir.9G153100, Sevir.9G222400, Sevir.9G223100, Sevir.9G225800, Sevir.9G236300, Sevir.9G243600, Sevir.9G319300, Sevir.9G381300, Sevir.9G382100,
Sevir.9G385100, Sevir.9G483000, Sevir.9G492400, Sevir.9G517900, Sevir.9G534200, Sevir.9G537100, Sevir.9G554300, Sevir.9G564600
